# Starch and sucrose metabolism - Hwangdonia lutea
KEGG pathway hws00500
Organism: Hwangdonia lutea (Prokaryotes > Bacteria > Bacteroidota > Hwangdonia)
Genes are placed on KEGG's reference pathway by orthology. The organism may not use every step.
Only part of this genome's gene assignments is listed here.
Class: Metabolism > Carbohydrate metabolism

[Reactions]
Amylose <=> Starch (R02110, EC 2.4.1.18). Catalysed by 1,4-alpha-glucan branching enzyme: glgB (RNZ46_06900).
D-Glucose => D-Glucose 6-phosphate. ATP + D-Glucose <=> ADP + D-Glucose 6-phosphate (R00299, EC 2.7.1.2). Catalysed by glucokinase: RNZ46_14245.
beta-D-Glucose 1-phosphate <=> D-Glucose 6-phosphate (R11310, EC 5.4.2.6). Catalysed by beta-phosphoglucomutase: pgmB (RNZ46_12740).
D-Glucose 6-phosphate <=> D-Fructose 6-phosphate (R00771, EC 5.3.1.9). Catalysed by glucose-6-phosphate isomerase: pgi (RNZ46_05585).
D-Glucose 1-phosphate + ADP-glucose => alpha-Maltose 1-phosphate. ADP-glucose + D-Glucose 1-phosphate <=> ADP + alpha-Maltose 1-phosphate (R11530, EC 2.4.1.342). Catalysed by alpha-maltose-1-phosphate synthase: glgA (RNZ46_06880).
Cellobiose => D-Glucose. Cellobiose + H2O <=> 2 D-Glucose (R00306, EC 3.2.1.21). Catalysed by beta-glucosidase: bglX (RNZ46_06645), RNZ46_07930.
Cellulose => Cellodextrin. Cellulose + H2O <=> Cellulose + Cellodextrin (R11307, EC 3.2.1.4). Catalysed by endoglucanase: RNZ46_14265.
Cellodextrin => Cellobiose + D-Glucose. Cellodextrin + (n-2) H2O <=> (n-2) D-Glucose + Cellobiose (R02887, EC 3.2.1.21). Catalysed by beta-glucosidase: bglX, RNZ46_07930.
Cellodextrin <=> Cellobiose (R11308, EC 3.2.1.4). Catalysed by endoglucanase: RNZ46_14265.
Starch <=> Dextrin + Maltose (R02112, EC 3.2.1.1). Catalysed by alpha-amylase: RNZ46_12710.
Maltose => D-Glucose. Maltose + H2O <=> 2 D-Glucose (R00028, EC 3.2.1.20). Catalysed by alpha-glucosidase: RNZ46_06905.
Maltodextrin => Maltose. Maltodextrin + H2O <=> Maltose (R11262, EC 3.2.1.1). Catalysed by alpha-amylase: RNZ46_12710.
Sucrose => D-Glucose + D-Fructose. Sucrose + H2O <=> D-Fructose + D-Glucose (R00801, EC 3.2.1.20). Catalysed by alpha-glucosidase: RNZ46_06905.
beta-D-Glucoside => D-Glucose. beta-D-Glucoside + H2O <=> D-Glucose + ROH (R03527, EC 3.2.1.21). Catalysed by beta-glucosidase: bglX, RNZ46_07930.

[Modules complete in this genome]
Glycogen biosynthesis, glucose-1P => glycogen/starch (M00854)
